Organism: Panicum hallii
Source: MapMan bin assignment (PLAZA 5.0)

Genes assigned to this bin (1):
- Pahal.1G451500

MapMan bin: Protein biosynthesis > translation elongation > eEF5 poly-P/G elongation factor activity > regulatory eEF5 hypusination > deoxyhypusine hydroxylase
Identifier: 17.5.3.2.2
Parent bin: Protein biosynthesis > translation elongation > eEF5 poly-P/G elongation factor activity > regulatory eEF5 hypusination
